Organism: Tsuneonella suprasediminis. Proteins placed by automatic annotation (unreviewed entries).

Sub-pathway: L-threonine from L-aspartate
Step 1 of 5: aspartate kinase (EC 2.7.2.4). Genes: D6858_01360 (A0A419R688)
  L-aspartate + ATP = 4-phospho-L-aspartate + ADP [RHEA:23776]
Step 2 of 5: aspartate-semialdehyde dehydrogenase (EC 1.2.1.11). Genes: asd (D6858_10585, A0A419R0E3)
  L-aspartate 4-semialdehyde + phosphate + NADP(+) = 4-phospho-L-aspartate + NADPH + H(+) [RHEA:24284]
Step 4 of 5: homoserine kinase (EC 2.7.1.39). Genes: thrB (D6858_09120, A0A419R2V2)
  L-homoserine + ATP = O-phospho-L-homoserine + ADP + H(+) [RHEA:13985]
Step 5 of 5: threonine synthase (EC 4.2.3.1). Genes: D6858_13040 (A0A419QYJ6)
  O-phospho-L-homoserine + H2O = L-threonine + phosphate [RHEA:10840]

Not placed at a step:
Other members. Genes: D6858_04400 (A0A419R475)

Pathway: L-threonine biosynthesis (amino-acid biosynthesis) in Tsuneonella suprasediminis.
